Thymidylate biosynthesis in Paraclostridium bifermentans DSM 14991

Genome GCF_019916025.1 (Clostridia); 5 of 7 orthologous groups present.

- NrdD, Anaerobic ribonucleoside-triphosphate reductase (COG1328; EC 1.1.98.6): KXZ80_RS00805 (WP_021431835.1, 783 aa), KXZ80_RS02520 (WP_021433961.1, 709 aa)
- Dut, dUTP pyrophosphatase (dUTPase) (COG0756; EC 3.6.1.23): KXZ80_RS06795 (WP_021432722.1, 159 aa)
- Dut2, Dimeric dUTPase (COG4508; EC 3.6.1.23): KXZ80_RS07475 (WP_021432855.1, 171 aa)
- ThyX, Thymidylate synthase, FAD-dependent (COG1351; EC 2.1.1.148): KXZ80_RS00485 (WP_021431487.1, 252 aa)
- Tmk, Thymidylate kinase (COG0125; EC 2.7.4.9): KXZ80_RS00895 (WP_021434231.1, 229 aa)
Not found in this genome: Dcd (COG0717), ThyA (COG0207)
